Organism: Miscanthus sinensis
Source: MapMan bin assignment (PLAZA 5.0)

Genes assigned to this bin (2):
- Misin13G112700
- Misin07G303400

MapMan bin: Photosynthesis > photophosphorylation > photosystem I > LHC-I complex > component LHCa4
Identifier: 1.1.4.1.4
Parent bin: Photosynthesis > photophosphorylation > photosystem I > LHC-I complex
